Methylglyoxal degradation in Oxalicibacterium flavum

Class: Secondary metabolite metabolism. Proteins placed by automatic annotation (unreviewed entries).

Sub-pathway: (R)-lactate from methylglyoxal
Step 1 of 2: lactoylglutathione lyase (EC 4.4.1.5). Genes: gloA (GCM10007205_26120, A0A8J2UM19)
  (R)-S-lactoylglutathione = methylglyoxal + glutathione [RHEA:19069]
Step 2 of 2: hydroxyacylglutathione hydrolase (EC 3.1.2.6). Genes: gloB (GCM10007205_27790, A0A8J2XYZ3)
  an S-(2-hydroxyacyl)glutathione + H2O = a 2-hydroxy carboxylate + glutathione + H(+) [RHEA:21864]
